# Cell cycle organisation > organelle division > plastid division > FtsZ ring placement > MinD-interacting factor (MCD1)

Organism: Populus trichocarpa
Source: MapMan bin assignment (PLAZA 5.0)

Genes assigned to this bin (2):
- LOC7471752 (protein MULTIPLE CHLOROPLAST DIVISION SITE 1)
- LOC7494719 (protein MULTIPLE CHLOROPLAST DIVISION SITE 1)

Identifier: 13.6.1.2.2
Parent bin: Cell cycle organisation > organelle division > plastid division > FtsZ ring placement
